Organism: Sphingomonas taxi ATCC 55669, genome GCF_000764535.1 (Alphaproteobacteria); 2 of 2 orthologous groups of one pathway present.

- AceA, Isocitrate lyase (COG2224; EC 4.1.3.1): MC45_RS11495 (WP_038663222.1, 530 aa)
  D-threo-isocitrate = glyoxylate + succinate
- AceB, Malate synthase (COG2225; EC 2.3.3.9): MC45_RS00635 (WP_038658315.1, 698 aa)
  glyoxylate + acetyl-CoA + H2O = (S)-malate + CoA + H(+)

Pathway or system: TCA cycle, glyoxylate bypass.
